A KEGG organism pathway
Organism: Massilia forsythiae (Prokaryotes > Bacteria > Betaproteobacteria > Massilia)
Projected from a reference pathway through KEGG orthologs, so not all of it need apply to this organism.
Only part of this genome's gene assignments is listed here.

Reactions:
- L-Tyrosine <=> 3-(4-Hydroxyphenyl)pyruvate. L-Tyrosine + 2-Oxoglutarate <=> 3-(4-Hydroxyphenyl)pyruvate + L-Glutamate (R00734, EC 2.6.1.1, 2.6.1.57, 2.6.1.9). Catalysed by aspartate aminotransferase: HH212_17815; histidinol-phosphate aminotransferase: HH212_01290, HH212_08825; aromatic-amino-acid transaminase: HH212_15575.
- Prephenate => 3-(4-Hydroxyphenyl)pyruvate. Prephenate + NAD+ <=> 3-(4-Hydroxyphenyl)pyruvate + CO2 + NADH + H+ (R01728, EC 1.3.1.12). Catalysed by prephenate dehydrogenase: HH212_01285.

The pathway described above: Novobiocin biosynthesis - Massilia forsythiae
KEGG pathway mfy00401
Class: Metabolism > Biosynthesis of other secondary metabolites
